Amino acid metabolism > biosynthesis > glutamate family > glutamate-derived amino acids > ornithine > N2-acetylornithine aminotransferase
Digitaria exilis, MapMan bin assignment (PLAZA 5.0)

Identifier: 4.1.1.1.1.4
Parent bin: Amino acid metabolism > biosynthesis > glutamate family > glutamate-derived amino acids > ornithine

Genes assigned to this bin (3):
- Dexi3A01G0010080
- Dexi3B01G0010250
- DexiUA01G0013540
